Phenylalanine, tyrosine and tryptophan biosynthesis - Geomonas subterranea
KEGG pathway gsub00400
Organism: Geomonas subterranea (Prokaryotes > Bacteria > Thermodesulfobacteriota > Geomonas)
Genes are placed on KEGG's reference pathway by orthology. The organism may not use every step.
Class: Metabolism > Amino acid metabolism

Shikimate pathway, phosphoenolpyruvate + erythrose-4P => chorismate (module M00022, complete in this genome):
(1) Phosphoenolpyruvate + D-Erythrose 4-phosphate => 2-Dehydro-3-deoxy-D-arabino-heptonate 7-phosphate. Phosphoenolpyruvate + D-Erythrose 4-phosphate + H2O <=> 2-Dehydro-3-deoxy-D-arabino-heptonate 7-phosphate + Orthophosphate (R01826, EC 2.5.1.54). Catalysed by 3-deoxy-7-phosphoheptulonate synthase: KP001_06450, KP001_08265; 3-deoxy-7-phosphoheptulonate synthase: aroF (KP001_19110).
(2) 2-Dehydro-3-deoxy-D-arabino-heptonate 7-phosphate => 3-Dehydroquinate. 2-Dehydro-3-deoxy-D-arabino-heptonate 7-phosphate <=> 3-Dehydroquinate + Orthophosphate (R03083, EC 4.2.3.4). Catalysed by 3-dehydroquinate synthase: aroB (KP001_02805).
(3) 3-Dehydroquinate <=> 3-Dehydroshikimate. 3-Dehydroquinate <=> 3-Dehydroshikimate + H2O (R03084, EC 4.2.1.10). Catalysed by 3-dehydroquinate dehydratase II: aroQ (KP001_02820).
(4) 3-Dehydroshikimate <=> Shikimate. Shikimate + NADP+ <=> 3-Dehydroshikimate + NADPH + H+ (R02413, EC 1.1.1.25). Catalysed by shikimate dehydrogenase: KP001_07475.
(5) Shikimate => Shikimate 3-phosphate. ATP + Shikimate <=> ADP + Shikimate 3-phosphate (R02412, EC 2.7.1.71). Catalysed by shikimate kinase: KP001_02800, KP001_15670.
(6) Shikimate 3-phosphate <=> 5-O-(1-Carboxyvinyl)-3-phosphoshikimate. Phosphoenolpyruvate + Shikimate 3-phosphate <=> Orthophosphate + 5-O-(1-Carboxyvinyl)-3-phosphoshikimate (R03460, EC 2.5.1.19). Catalysed by 3-phosphoshikimate 1-carboxyvinyltransferase: aroA (KP001_11175).
(7) 5-O-(1-Carboxyvinyl)-3-phosphoshikimate => Chorismate. 5-O-(1-Carboxyvinyl)-3-phosphoshikimate <=> Chorismate + Orthophosphate (R01714, EC 4.2.3.5). Catalysed by chorismate synthase: aroC (KP001_02795), aroC (KP001_20085).

Tryptophan biosynthesis, chorismate => tryptophan (module M00023, complete in this genome):
(1) Chorismate => Anthranilate. Chorismate + Ammonia <=> Anthranilate + Pyruvate + H2O (R00985, EC 4.1.3.27). Catalysed by anthranilate synthase component I: trpE (KP001_06500); anthranilate synthase component II: KP001_06480. Alternatively: Chorismate + L-Glutamine <=> Anthranilate + Pyruvate + L-Glutamate (R00986, EC 4.1.3.27). Catalysed by anthranilate synthase component I: trpE; anthranilate synthase component II: KP001_06480.
(2) Anthranilate <=> N-(5-Phospho-D-ribosyl)anthranilate. N-(5-Phospho-D-ribosyl)anthranilate + Diphosphate <=> Anthranilate + 5-Phospho-alpha-D-ribose 1-diphosphate (R01073, EC 2.4.2.18). Catalysed by anthranilate phosphoribosyltransferase: trpD (KP001_06475).
(3) N-(5-Phospho-D-ribosyl)anthranilate <=> 1-(2-Carboxyphenylamino)-1-deoxy-D-ribulose 5-phosphate (R03509, EC 5.3.1.24). Catalysed by phosphoribosylanthranilate isomerase: KP001_06460.
(4) 1-(2-Carboxyphenylamino)-1-deoxy-D-ribulose 5-phosphate <=> Indoleglycerol phosphate. 1-(2-Carboxyphenylamino)-1-deoxy-D-ribulose 5-phosphate <=> Indoleglycerol phosphate + CO2 + H2O (R03508, EC 4.1.1.48). Catalysed by indole-3-glycerol phosphate synthase: trpC (KP001_06470).
(5) Indoleglycerol phosphate <=> L-Tryptophan. L-Serine + Indoleglycerol phosphate <=> L-Tryptophan + D-Glyceraldehyde 3-phosphate + H2O (R02722, EC 4.2.1.20). Catalysed by tryptophan synthase alpha chain: trpA (KP001_11635); tryptophan synthase beta chain: trpB (KP001_11500); tryptophan synthase beta chain: KP001_06465.

Phenylalanine biosynthesis, chorismate => phenylpyruvate => phenylalanine (module M00024, partly present):
(1) Chorismate <=> Prephenate (R01715, EC 5.4.99.5). Catalysed by chorismate mutase: KP001_03905; chorismate mutase / prephenate dehydratase: pheA (KP001_11185).
(2) Prephenate => Phenylpyruvate. Prephenate <=> Phenylpyruvate + H2O + CO2 (R01373, EC 4.2.1.51). Catalysed by chorismate mutase / prephenate dehydratase: pheA.
(3) Phenylpyruvate <=> L-Phenylalanine. L-Phenylalanine + 2-Oxoglutarate <=> Phenylpyruvate + L-Glutamate (R00694, EC 2.6.1.1, 2.6.1.9). Catalysed by histidinol-phosphate aminotransferase: hisC (KP001_15290); aspartate aminotransferase: KP001_11300.

Tyrosine biosynthesis, chorismate => HPP => tyrosine (module M00025, partly present):
(1) Chorismate <=> Prephenate. Reaction R01715 (KP001_03905, pheA), as in step 1 of module M00024.
(2) Prephenate <=> 3-(4-Hydroxyphenyl)pyruvate. Prephenate + NAD+ <=> 3-(4-Hydroxyphenyl)pyruvate + CO2 + NADH + H+ (R01728, EC 1.3.1.12). Catalysed by prephenate dehydrogenase: KP001_11180.
(3) 3-(4-Hydroxyphenyl)pyruvate <=> L-Tyrosine. L-Tyrosine + 2-Oxoglutarate <=> 3-(4-Hydroxyphenyl)pyruvate + L-Glutamate (R00734, EC 2.6.1.1, 2.6.1.9). Catalysed by histidinol-phosphate aminotransferase: hisC; aspartate aminotransferase: KP001_11300.

Further reactions:
* L-Arogenate => L-Phenylalanine. L-Arogenate <=> L-Phenylalanine + H2O + CO2 (R00691, EC 4.2.1.51). Catalysed by chorismate mutase / prephenate dehydratase: pheA.
* Indoleglycerol phosphate <=> Indole. Indoleglycerol phosphate <=> Indole + D-Glyceraldehyde 3-phosphate (R02340, EC 4.2.1.20). Catalysed by tryptophan synthase alpha chain: trpA; tryptophan synthase beta chain: trpB; tryptophan synthase beta chain: KP001_06465.
* Indole => L-Tryptophan. L-Serine + Indole <=> L-Tryptophan + H2O (R00674, EC 4.2.1.20). Catalysed by tryptophan synthase alpha chain: trpA; tryptophan synthase beta chain: trpB; tryptophan synthase beta chain: KP001_06465.

Modules complete in this genome:
* Shikimate pathway, phosphoenolpyruvate + erythrose-4P => chorismate (M00022)
* Tryptophan biosynthesis, chorismate => tryptophan (M00023)
